One subsystem of EMBL GEMs Halomonas lutea DSM 23508, a genome-scale metabolic model of Halomonas lutea DSM 23508: 24 reactions and 23 genes.
The model file names no subsystems; reactions are grouped by the subsystem or pathway that their identifiers have in BiGG, VMH, KEGG or MetaCyc, so a group may be only a fragment of its pathway.

1. Adenylosuccinate synthase, EC 6.3.4.4
   L-Aspartate + GTP + IMP -> N6-(1,2-Dicarboxyethyl)-AMP + GDP + 2 H+ + Phosphate  (cytosol)
   Genes: WP_019017254.1

2. Adenylsuccinate lyase, EC 4.3.2.2
   N6-(1,2-Dicarboxyethyl)-AMP <-> AMP + Fumarate  (cytosol)
   Genes: WP_019016724.1

3. Adenylosuccinate lyase, EC 4.3.2.2
   (S)-2-[5-Amino-1-(5-phospho-D-ribosyl)imidazole-4-carboxamido]succinate <-> 5-Amino-1-(5-Phospho-D-ribosyl)imidazole-4-carboxamide + Fumarate  (cytosol)
   Genes: WP_019016724.1

4. Phosphoribosylaminoimidazolecarboxamide formyltransferase, EC 2.1.2.3
   10-Formyltetrahydrofolate + 5-Amino-1-(5-Phospho-D-ribosyl)imidazole-4-carboxamide <-> 5-Formamido-1-(5-phospho-D-ribosyl)imidazole-4-carboxamide + 5,6,7,8-Tetrahydrofolate  (cytosol)
   Genes: WP_019017988.1

5. IMP cyclohydrolase, EC 3.5.4.10
   H2O + IMP <-> 5-Formamido-1-(5-phospho-D-ribosyl)imidazole-4-carboxamide  (cytosol)
   Genes: WP_019017988.1

6. Phosphoribosylglycinamide formyltransferase, EC 2.1.2.2
   10-Formyltetrahydrofolate + N1-(5-Phospho-D-ribosyl)glycinamide <-> N2-Formyl-N1-(5-phospho-D-ribosyl)glycinamide + H+ + 5,6,7,8-Tetrahydrofolate  (cytosol)
   Genes: WP_019018311.1

7. Phosphoribosylformylglycinamidine synthase, EC 6.3.5.3
   ATP + N2-Formyl-N1-(5-phospho-D-ribosyl)glycinamide + L-Glutamine + H2O -> ADP + 2-(Formamido)-N1-(5-phospho-D-ribosyl)acetamidine + L-Glutamate + H+ + Phosphate  (cytosol)
   Genes: WP_019016976.1

8. Phosphoribosylaminoimidazole synthase, EC 6.3.3.1
   ATP + 2-(Formamido)-N1-(5-phospho-D-ribosyl)acetamidine -> ADP + 5-amino-1-(5-phospho-D-ribosyl)imidazole + 2 H+ + Phosphate  (cytosol)
   Genes: WP_026300421.1

9. Phosphoribosylaminoimidazole carboxylase, EC 6.3.4.18
   5-amino-1-(5-phospho-D-ribosyl)imidazole + ATP + Bicarbonate -> 5-phosphoribosyl-5-carboxyaminoimidazole + ADP + H+ + Phosphate  (cytosol)
   Genes: WP_019017799.1

10. Phosphoribosylaminoimidazole carboxylase (mutase rxn), EC 5.4.99.18
   5-amino-1-(5-phospho-D-ribosyl)imidazole-4-carboxylate <-> 5-phosphoribosyl-5-carboxyaminoimidazole  (cytosol)
   Genes: WP_019017799.1

11. Aspartate carbamoyltransferase, EC 2.1.3.2
   L-Aspartate + Carbamoyl phosphate -> N-Carbamoyl-L-aspartate + H+ + Phosphate  (cytosol)
   Genes: WP_019019224.1

12. Dihydroorotase, EC 3.5.2.3
   (S)-Dihydroorotate + H2O <-> N-Carbamoyl-L-aspartate + H+  (cytosol)
   Genes: WP_019018839.1 or WP_019019207.1

13. CTP synthase (glutamine), EC 6.3.4.2
   ATP + L-Glutamine + H2O + UTP -> ADP + CTP + L-Glutamate + 2 H+ + Phosphate  (cytosol)
   Genes: WP_019017089.1

14. Dihydoorotic acid dehydrogenase (quinone8)
   (S)-Dihydroorotate + Ubiquinone-8 -> Orotate + Ubiquinol-8  (cytosol)
   Genes: WP_019016706.1

15. Orotate phosphoribosyltransferase, EC 2.4.2.10
   Orotidine 5'-phosphate + Diphosphate <-> Orotate + 5-Phospho-alpha-D-ribose 1-diphosphate  (cytosol)
   Genes: WP_019018858.1

16. Glutamine phosphoribosyldiphosphate amidotransferase, EC 2.4.2.14
   L-Glutamine + H2O + 5-Phospho-alpha-D-ribose 1-diphosphate -> L-Glutamate + Diphosphate + 5-Phospho-beta-D-ribosylamine  (cytosol)
   Genes: WP_019017957.1

17. Phosphoribosylglycinamide synthase, EC 6.3.4.13
   ATP + Glycine + 5-Phospho-beta-D-ribosylamine <-> ADP + N1-(5-Phospho-D-ribosyl)glycinamide + H+ + Phosphate  (cytosol)
   Genes: WP_019016888.1

18. Dihydroorotic acid (menaquinone-8)
   (S)-Dihydroorotate + Menaquinone 8 -> Menaquinol 8 + Orotate  (cytosol)
   Genes: WP_019016706.1

19. Dihydoorotic acid dehydrogenase  irreversible, EC 1.3.99.11
   (S)-Dihydroorotate + O2 -> Hydrogen peroxide + Orotate  (cytosol)
   Genes: WP_019016706.1

20. IMP dehydrogenase, EC 1.1.1.205
   H2O + IMP + Nicotinamide adenine dinucleotide -> H+ + Nicotinamide adenine dinucleotide - reduced + Xanthosine 5'-phosphate  (cytosol)
   Genes: WP_019017040.1 or WP_019017288.1 or WP_019018342.1

21. GMP synthase, EC 6.3.5.2
   ATP + Ammonium + Xanthosine 5'-phosphate -> AMP + GMP + 2 H+ + Diphosphate  (cytosol)
   Genes: WP_019019417.1 or WP_019020730.1

22. GMP synthase, EC 6.3.5.2
   ATP + L-Glutamine + H2O + Xanthosine 5'-phosphate -> AMP + L-Glutamate + GMP + 2 H+ + Diphosphate  (cytosol)
   Genes: WP_019017039.1 or WP_019019417.1 or WP_019020730.1

23. Orotidine-5'-phosphate decarboxylase, EC 4.1.1.23
   H+ + Orotidine 5'-phosphate -> CO2 + UMP  (cytosol)
   Genes: WP_019018232.1

24. Phosphoribosylaminoimidazolesuccinocarboxamide synthase, EC 6.3.2.6
   5-amino-1-(5-phospho-D-ribosyl)imidazole-4-carboxylate + L-Aspartate + ATP -> (S)-2-[5-Amino-1-(5-phospho-D-ribosyl)imidazole-4-carboxamido]succinate + ADP + H+ + Phosphate  (cytosol)
   Genes: WP_019016958.1

Subsystem: Purine and Pyrimidine Biosynthesis